One subsystem of EMBL GEMs Macrococcus canis KM45013, a genome-scale metabolic model of Macrococcus canis KM45013: 40 reactions and 43 genes.
The model file names no subsystems; reactions are grouped by the subsystem or pathway that their identifiers have in BiGG, VMH, KEGG or MetaCyc, so a group may be only a fragment of its pathway.

1. Acetaldehyde reversible transport
   Acetaldehyde [extracellular space] <-> Acetaldehyde [cytosol]
   Genes: none (spontaneous)

2. L alanine reversible transport via proton symport
   L-Alanine [extracellular space] + H+ [extracellular space] <-> L-Alanine [cytosol] + H+ [cytosol]
   Genes: MCCS_RS00910 or WP_086043660.1

3. Lysine/Cadaverine antiporter
   1,5-Diaminopentane [cytosol] + H+ [extracellular space] + L-Lysine [extracellular space] -> H+ [cytosol] + L-Lysine [cytosol] + 1,5-Diaminopentane [extracellular space]

4. Choline transport via proton symport
   Choline [extracellular space] + H+ [extracellular space] <-> Choline [cytosol] + H+ [cytosol]

5. Citrate transport via succinate antiport
   Succinate [cytosol] + Citrate [extracellular space] -> Citrate [cytosol] + Succinate [extracellular space]
   Genes: MCCS_RS01530

6. CO2 transporter via diffusion
   CO2 [extracellular space] <-> CO2 [cytosol]
   Genes: none (spontaneous)

7. Cytidine transport in via sodium symport
   Cytidine [extracellular space] + Sodium [extracellular space] -> Cytidine [cytosol] + Sodium [cytosol]
   Genes: MCCS_RS01365 or MCCS_RS02655 or MCCS_RS11930

8. M-diaminopimelic acid ABC transport
   ATP [cytosol] + H2O [cytosol] + Meso-2,6-Diaminoheptanedioate [extracellular space] -> Meso-2,6-Diaminoheptanedioate [cytosol] + ADP [cytosol] + H+ [cytosol] + Phosphate [cytosol]

9. Deoxycytidine transport in via proton symport
   Deoxycytidine [extracellular space] + H+ [extracellular space] -> Deoxycytidine [cytosol] + H+ [cytosol]
   Genes: MCCS_RS11930

10. D lactate transport via proton symport
   H+ [extracellular space] + D-Lactate [extracellular space] <-> H+ [cytosol] + D-Lactate [cytosol]
   Genes: WP_086043321.1

11. Glyceraldehyde facilitated diffusion
   D-Glyceraldehyde [extracellular space] <-> D-Glyceraldehyde [cytosol]
   Genes: MCCS_RS05510

12. Glycolate transport via proton symport, reversible
   Glycolate [extracellular space] + H+ [extracellular space] <-> Glycolate [cytosol] + H+ [cytosol]
   Genes: WP_086043321.1

13. Glycerol transport via channel
   Glycerol [cytosol] <-> Glycerol [extracellular space]
   Genes: MCCS_RS05510

14. Glycine reversible transport via proton symport
   Glycine [extracellular space] + H+ [extracellular space] <-> Glycine [cytosol] + H+ [cytosol]
   Genes: MCCS_RS00875

15. Guanine reversible transport via proton symport
   Guanine [extracellular space] + H+ [extracellular space] -> Guanine [cytosol] + H+ [cytosol]
   Genes: MCCS_RS01540

16. H2O transport via diffusion
   H2O [extracellular space] <-> H2O [cytosol]
   Genes: MCCS_RS10560 (can also be spontaneous)

17. H2St
   Hydrogen sulfide [extracellular space] <-> Hydrogen sulfide [cytosol]
   Genes: none (spontaneous)

18. Hypoxanthine reversible transport via proton symport
   H+ [extracellular space] + Hypoxanthine [extracellular space] -> H+ [cytosol] + Hypoxanthine [cytosol]
   Genes: MCCS_RS01540

19. Potassium reversible transport  via proton symport
   H+ [extracellular space] + Potassium [extracellular space] -> H+ [cytosol] + Potassium [cytosol]
   Genes: MCCS_RS04495 or MCCS_RS05055 or (MCCS_RS00840 and MCCS_RS04185)

20. L lactate reversible transport via proton symport
   H+ [extracellular space] + L-Lactate [extracellular space] <-> H+ [cytosol] + L-Lactate [cytosol]
   Genes: MCCS_RS01370 or WP_086043321.1

21. L lysine reversible transport via proton symport
   H+ [extracellular space] + L-Lysine [extracellular space] -> H+ [cytosol] + L-Lysine [cytosol]
   Genes: MCCS_RS05620 or WP_086043673.1

22. Mannose-6-phosphate transport via phosphate antiport
   2 Phosphate [cytosol] + D-Mannose 6-phosphate [extracellular space] -> D-Mannose 6-phosphate [cytosol] + 2 Phosphate [extracellular space]
   Genes: uhpT

23. Sodium proton antiporter  HNA is 11
   Sodium [cytosol] + H+ [extracellular space] -> H+ [cytosol] + Sodium [extracellular space]
   Genes: MCCS_RS00515 or MCCS_RS00835 or MCCS_RS03855 or MCCS_RS04110 or nhaC or (MCCS_RS00495 and MCCS_RS00505 and MCCS_RS00510 and MCCS_RS00515 and MCCS_RS00520 and MCCS_RS03845 and MCCS_RS03855) or (MCCS_RS00495 and MCCS_RS00505 and MCCS_RS00510 and MCCS_RS00515 and mnhG and MCCS_RS03845 and MCCS_RS03855) or (MCCS_RS00495 and MCCS_RS00505 and MCCS_RS00510 and MCCS_RS00520 and MCCS_RS03830 and MCCS_RS03845 and MCCS_RS03855) or (MCCS_RS00495 and MCCS_RS00505 and MCCS_RS00510 and mnhG and MCCS_RS03830 and MCCS_RS03845 and MCCS_RS03855) or (MCCS_RS00495 and MCCS_RS00505 and MCCS_RS00515 and MCCS_RS00520 and MCCS_RS03835 and MCCS_RS03845 and MCCS_RS03855) or (MCCS_RS00495 and MCCS_RS00505 and MCCS_RS00515 and mnhG and MCCS_RS03835 and MCCS_RS03845 and MCCS_RS03855) or (MCCS_RS00495 and MCCS_RS00505 and MCCS_RS00520 and MCCS_RS03830 and MCCS_RS03835 and MCCS_RS03845 and MCCS_RS03855) or (MCCS_RS00495 and MCCS_RS00505 and mnhG and MCCS_RS03830 and MCCS_RS03835 and MCCS_RS03845 and MCCS_RS03855) or (MCCS_RS00495 and MCCS_RS00510 and MCCS_RS00515 and MCCS_RS00520 and MCCS_RS03840 and MCCS_RS03845 and MCCS_RS03855) or (MCCS_RS00495 and MCCS_RS00510 and MCCS_RS00515 and mnhG and MCCS_RS03840 and MCCS_RS03845 and MCCS_RS03855) or (MCCS_RS00495 and MCCS_RS00510 and MCCS_RS00520 and MCCS_RS03830 and MCCS_RS03840 and MCCS_RS03845 and MCCS_RS03855) or (MCCS_RS00495 and MCCS_RS00510 and mnhG and MCCS_RS03830 and MCCS_RS03840 and MCCS_RS03845 and MCCS_RS03855) or (MCCS_RS00495 and MCCS_RS00515 and MCCS_RS00520 and MCCS_RS03835 and MCCS_RS03840 and MCCS_RS03845 and MCCS_RS03855) or (MCCS_RS00495 and MCCS_RS00515 and mnhG and MCCS_RS03835 and MCCS_RS03840 and MCCS_RS03845 and MCCS_RS03855) or (MCCS_RS00495 and MCCS_RS00520 and MCCS_RS03830 and MCCS_RS03835 and MCCS_RS03840 and MCCS_RS03845 and MCCS_RS03855) or (MCCS_RS00495 and mnhG and MCCS_RS03830 and MCCS_RS03835 and MCCS_RS03840 and MCCS_RS03845 and MCCS_RS03855) or (MCCS_RS00505 and MCCS_RS00510 and MCCS_RS00515 and MCCS_RS00520 and MCCS_RS03845 and MCCS_RS03850 and MCCS_RS03855) or (MCCS_RS00505 and MCCS_RS00510 and MCCS_RS00515 and mnhG and MCCS_RS03845 and MCCS_RS03850 and MCCS_RS03855) or (MCCS_RS00505 and MCCS_RS00510 and MCCS_RS00520 and MCCS_RS03830 and MCCS_RS03845 and MCCS_RS03850 and MCCS_RS03855) or (MCCS_RS00505 and MCCS_RS00510 and mnhG and MCCS_RS03830 and MCCS_RS03845 and MCCS_RS03850 and MCCS_RS03855) or (MCCS_RS00505 and MCCS_RS00515 and MCCS_RS00520 and MCCS_RS03835 and MCCS_RS03845 and MCCS_RS03850 and MCCS_RS03855) or (MCCS_RS00505 and MCCS_RS00515 and mnhG and MCCS_RS03835 and MCCS_RS03845 and MCCS_RS03850 and MCCS_RS03855) or (MCCS_RS00505 and MCCS_RS00520 and MCCS_RS03830 and MCCS_RS03835 and MCCS_RS03845 and MCCS_RS03850 and MCCS_RS03855) or (MCCS_RS00505 and mnhG and MCCS_RS03830 and MCCS_RS03835 and MCCS_RS03845 and MCCS_RS03850 and MCCS_RS03855) or (MCCS_RS00510 and MCCS_RS00515 and MCCS_RS00520 and MCCS_RS03840 and MCCS_RS03845 and MCCS_RS03850 and MCCS_RS03855) or (MCCS_RS00510 and MCCS_RS00515 and mnhG and MCCS_RS03840 and MCCS_RS03845 and MCCS_RS03850 and MCCS_RS03855) or (MCCS_RS00510 and MCCS_RS00520 and MCCS_RS03830 and MCCS_RS03840 and MCCS_RS03845 and MCCS_RS03850 and MCCS_RS03855) or (MCCS_RS00510 and mnhG and MCCS_RS03830 and MCCS_RS03840 and MCCS_RS03845 and MCCS_RS03850 and MCCS_RS03855) or (MCCS_RS00515 and MCCS_RS00520 and MCCS_RS03835 and MCCS_RS03840 and MCCS_RS03845 and MCCS_RS03850 and MCCS_RS03855) or (MCCS_RS00515 and mnhG and MCCS_RS03835 and MCCS_RS03840 and MCCS_RS03845 and MCCS_RS03850 and MCCS_RS03855) or (MCCS_RS00520 and MCCS_RS03830 and MCCS_RS03835 and MCCS_RS03840 and MCCS_RS03845 and MCCS_RS03850 and MCCS_RS03855) or (mnhG and MCCS_RS03830 and MCCS_RS03835 and MCCS_RS03840 and MCCS_RS03845 and MCCS_RS03850 and MCCS_RS03855)

24. Sodium proton antiporter (H:NA is 1.5)
   2 Sodium [cytosol] + 3 H+ [extracellular space] -> 3 H+ [cytosol] + 2 Sodium [extracellular space]
   Genes: MCCS_RS03055 or MCCS_RS03815

25. Ammonia reversible transport
   Ammonium [extracellular space] <-> Ammonium [cytosol]
   Genes: none (spontaneous)

26. NMN permease
   NMN [extracellular space] -> NMN [cytosol]
   Genes: pnuC

27. NO transport (diffusion)
   Nitric oxide [extracellular space] <-> Nitric oxide [cytosol]

28. O2 transport  diffusion
   O2 [extracellular space] <-> O2 [cytosol]
   Genes: none (spontaneous)

29. Phosphate reversible transport via symport
   H+ [extracellular space] + Phosphate [extracellular space] <-> H+ [cytosol] + Phosphate [cytosol]
   Genes: MCCS_RS02935

30. Pantothenate reversible transport via proton symport
   H+ [extracellular space] + (R)-Pantothenate [extracellular space] <-> H+ [cytosol] + (R)-Pantothenate [cytosol]
   Genes: MCCS_RS00925

31. Na+/Proline-L symporter
   Sodium [extracellular space] + L-Proline [extracellular space] -> Sodium [cytosol] + L-Proline [cytosol]
   Genes: putP

32. Putrescine/ornithine antiporter
   Ornithine [cytosol] + Putrescine [extracellular space] <-> Putrescine [cytosol] + Ornithine [extracellular space]
   Genes: MCCS_RS02095

33. Spermidine transport out via proton antiport
   Spermidine [cytosol] + H+ [extracellular space] -> H+ [cytosol] + Spermidine [extracellular space]
   Genes: MCCS_RS01480

34. Thymidine transport in via sodium symport
   Sodium [extracellular space] + Thymidine [extracellular space] -> Sodium [cytosol] + Thymidine [cytosol]
   Genes: MCCS_RS01365 or MCCS_RS02655 or MCCS_RS11930

35. Thiamine transport in via proton symport
   H+ [extracellular space] + Thiamin [extracellular space] -> H+ [cytosol] + Thiamin [cytosol]

36. Urea transport via facilitate diffusion
   Urea [extracellular space] <-> Urea [cytosol]
   Genes: MCCS_RS05510

37. Uridine transport in via proton symport
   H+ [extracellular space] + Uridine [extracellular space] -> H+ [cytosol] + Uridine [cytosol]
   Genes: MCCS_RS11930

38. Uridine transport in via sodium symport
   Sodium [extracellular space] + Uridine [extracellular space] -> Sodium [cytosol] + Uridine [cytosol]
   Genes: MCCS_RS01365 or MCCS_RS02655 or MCCS_RS11930

39. Xanthine reversible transport
   Xanthine [extracellular space] <-> Xanthine [cytosol]
   Genes: MCCS_RS12385

40. Xanthosine transport in via proton symport
   H+ [extracellular space] + Xanthosine [extracellular space] <-> H+ [cytosol] + Xanthosine [cytosol]

Subsystem: Transport, extracellular